Organism: Halomonas campaniensis. Proteins placed by automatic annotation (unreviewed entries).

Sub-pathway: L-homoserine from L-aspartate
Step 1 of 3: aspartate kinase (EC 2.7.2.4). Genes: JI62_13325 (A0A246RYM7), BDK63_001680 (A0A7W5K2J6), BDK63_001538 (A0A7W5K2L9)
  L-aspartate + ATP = 4-phospho-L-aspartate + ADP [RHEA:23776]
Step 2 of 3: aspartate-semialdehyde dehydrogenase (EC 1.2.1.11). Genes: asd (JI62_09655, A0A246S0V4), asd (BDK63_002842, A0A7W5K4S1)
  L-aspartate 4-semialdehyde + phosphate + NADP(+) = 4-phospho-L-aspartate + NADPH + H(+) [RHEA:24284]
Step 3 of 3: homoserine dehydrogenase (EC 1.1.1.3). Genes: JI62_02980 (A0A246S611), BDK63_002893 (A0A7W5PBV9)
  L-homoserine + NAD(+) = L-aspartate 4-semialdehyde + NADH + H(+) [RHEA:15757]

Sub-pathway: O-succinyl-L-homoserine from L-homoserine
Step 1 of 1: homoserine O-succinyltransferase (EC 2.3.1.46). Genes: metX (JI62_21940, A0A246RV44), metXS (BDK63_001742, A0A7W5K2R1)
  L-homoserine + succinyl-CoA = O-succinyl-L-homoserine + CoA [RHEA:22008]

Sub-pathway: L-homocysteine from O-succinyl-L-homoserine
Step 1 of 1. Genes: metZ (JI62_09710, A0A246S0W4), metZ (BDK63_002853, A0A7W5K4V6)
  O-succinyl-L-homoserine + hydrogen sulfide = L-homocysteine + succinate [RHEA:27826]

Sub-pathway: L-methionine from L-homocysteine (MetE route)
Step 1 of 1: 5-methyltetrahydropteroyltriglutamate--homocysteine S-methyltransferase (EC 2.1.1.14). Genes: metE (JI62_06305, A0A246S2C0), metE (BDK63_002314, A0A7W5PBY5)
  5-methyltetrahydropteroyltri-L-glutamate + L-homocysteine = tetrahydropteroyltri-L-glutamate + L-methionine [RHEA:21196]

Sub-pathway: L-methionine from L-homocysteine (MetH route)
Step 1 of 1: methionine synthase (EC 2.1.1.13). Genes: JI62_17510 (A0A246RVE1), BDK63_001318 (A0A7W5K318)
  (6S)-5-methyl-5,6,7,8-tetrahydrofolate + L-homocysteine = (6S)-5,6,7,8-tetrahydrofolate + L-methionine [RHEA:11172]

Pathway: L-methionine biosynthesis via de novo pathway (amino-acid biosynthesis) in Halomonas campaniensis.
